One subsystem of EMBL GEMs Nocardia farcinica NCTC11134, a genome-scale metabolic model of Nocardia farcinica NCTC11134: 5 reactions and 6 genes.
The model file names no subsystems; reactions are grouped by the subsystem or pathway that their identifiers have in BiGG, VMH, KEGG or MetaCyc, so a group may be only a fragment of its pathway.

- ATP + L-Glutamate + Ammonium → ADP + L-Glutamine + H+ + Phosphate in the cytosol. Glutamine synthetase (EC 6.3.1.2), encoded by WP_060592129.1.
- 2-Oxoglutarate + L-Glutamine + H+ + NADPH → 2 L-Glutamate + NADP+ in the cytosol. Glutamate synthase (NADPH) (EC 1.4.1.13), encoded by WP_011206626.1 and WP_060593895.1.
- L-Glutamate + H+ → 4-Aminobutanoate + CO2 in the cytosol. Glutamate Decarboxylase (EC 4.1.1.15), encoded by WP_060590199.1.
- L-Glutamate + H2O + NAD+ → 2-Oxoglutarate + H+ + NADH + Ammonium in the cytosol. Glutamate dehydrogenase  NAD (EC 1.4.1.4), encoded by WP_060592858.1.
- L-Glutamate + H2O + NADP+ ⇌ 2-Oxoglutarate + H+ + NADPH + Ammonium in the cytosol. Glutamate dehydrogenase (NADP) (EC 1.4.1.4), encoded by WP_041560377.1.

Genes: WP_060592129.1, WP_060590199.1, WP_060592858.1, WP_041560377.1, WP_011206626.1, WP_060593895.1

Subsystem: Glutamate metabolism